Organism: Musa acuminata
Source: MapMan bin assignment (PLAZA 5.0)

Genes assigned to this bin (9):
Ma02_g02220, Ma03_g08380, Ma03_g22240, Ma05_g23590, Ma06_g11880, Ma08_g00710, Ma08_g08980, Ma08_g10280, Ma09_g01300

MapMan bin: RNA biosynthesis > transcriptional regulation > transcription factor (CAMTA)
Identifier: 15.5.26
Parent bin: RNA biosynthesis > transcriptional regulation
